Citrate cycle (TCA cycle) - Gemmata massiliana
KEGG pathway gms00020
Organism: Gemmata massiliana (Prokaryotes > Bacteria > Planctomycetota > Gemmata)
Projected from a reference pathway through KEGG orthologs, so not all of it need apply to this organism.
Class: Metabolism > Carbohydrate metabolism

The citrate cycle (TCA cycle, Krebs cycle) is an important aerobic pathway for the final steps of the oxidation of carbohydrates and fatty acids. The cycle starts with acetyl-CoA, the activated form of acetate, derived from glycolysis and pyruvate oxidation for carbohydrates and from beta oxidation of fatty acids. The two-carbon acetyl group in acetyl-CoA is transferred to the four-carbon compound of oxaloacetate to form the six-carbon compound of citrate. In a series of reactions two carbons in citrate are oxidized to CO2 and the reaction pathway supplies NADH for use in the oxidative phosphorylation and other metabolic processes. The pathway also supplies important precursor metabolites including 2-oxoglutarate. At the end of the cycle the remaining four-carbon part is transformed back to oxaloacetate. According to the genome sequence data, many organisms seem to lack genes for the full cycle, but contain genes for specific segments.

Citrate cycle (TCA cycle, Krebs cycle) (module M00009, complete in this genome)
1) Acetyl-CoA + Oxaloacetate <=> Citrate. Citrate + CoA <=> Acetyl-CoA + H2O + Oxaloacetate (R00351, EC 2.3.3.5). Catalysed by 2-methylcitrate synthase: SOIL9_31440, SOIL9_51270.
2) Citrate <=> Isocitrate. Citrate <=> cis-Aconitate + H2O (R01325, EC 4.2.1.3). Catalysed by aconitate hydratase A / 2-methylisocitrate dehydratase: SOIL9_46590. Then: Isocitrate <=> cis-Aconitate + H2O (R01900, EC 4.2.1.3). Catalysed by aconitate hydratase A / 2-methylisocitrate dehydratase: SOIL9_46590. Alternatively: Citrate <=> Isocitrate (R01324, EC 4.2.1.3). Catalysed by aconitate hydratase A / 2-methylisocitrate dehydratase: SOIL9_46590.
3) Isocitrate => 2-Oxoglutarate. Isocitrate + NADP+ <=> Oxalosuccinate + NADPH + H+ (R01899, EC 1.1.1.42). Catalysed by isocitrate dehydrogenase: SOIL9_79450. Then: Oxalosuccinate <=> 2-Oxoglutarate + CO2 (R00268, EC 1.1.1.42). Catalysed by isocitrate dehydrogenase: SOIL9_79450. Alternatively: Isocitrate + NADP+ <=> 2-Oxoglutarate + CO2 + NADPH + H+ (R00267, EC 1.1.1.42). Catalysed by isocitrate dehydrogenase: SOIL9_79450. Alternatively: Isocitrate + NAD+ <=> 2-Oxoglutarate + CO2 + NADH + H+ (R00709, EC 1.1.1.41). Catalysed by isocitrate dehydrogenase (NAD+): SOIL9_08550, SOIL9_08600.
4) 2-Oxoglutarate + Enzyme N6-(lipoyl)lysine => [Dihydrolipoyllysine-residue succinyltransferase] S-succinyldihydrolipoyllysine. 2-Oxoglutarate + Thiamin diphosphate <=> 3-Carboxy-1-hydroxypropyl-ThPP + CO2 (R00621, EC 1.2.4.2). Catalysed by 2-oxoglutarate dehydrogenase E1 component: SOIL9_74400. Then: 3-Carboxy-1-hydroxypropyl-ThPP + Enzyme N6-(lipoyl)lysine <=> [Dihydrolipoyllysine-residue succinyltransferase] S-succinyldihydrolipoyllysine + Thiamin diphosphate (R03316, EC 1.2.4.2). Catalysed by 2-oxoglutarate dehydrogenase E1 component: SOIL9_74400. Alternatively: 2-Oxoglutarate + Enzyme N6-(lipoyl)lysine <=> [Dihydrolipoyllysine-residue succinyltransferase] S-succinyldihydrolipoyllysine + CO2 (R01700, EC 1.2.4.2). Catalysed by 2-oxoglutarate dehydrogenase E1 component: SOIL9_74400.
5) [Dihydrolipoyllysine-residue succinyltransferase] S-succinyldihydrolipoyllysine <=> Succinyl-CoA + Enzyme N6-(dihydrolipoyl)lysine. Succinyl-CoA + Enzyme N6-(dihydrolipoyl)lysine <=> CoA + [Dihydrolipoyllysine-residue succinyltransferase] S-succinyldihydrolipoyllysine (R02570, EC 2.3.1.61). Catalysed by 2-oxoglutarate dehydrogenase E2 component (dihydrolipoamide succinyltransferase): SOIL9_74410.
6) Enzyme N6-(dihydrolipoyl)lysine <=> Enzyme N6-(lipoyl)lysine. Enzyme N6-(dihydrolipoyl)lysine + NAD+ <=> Enzyme N6-(lipoyl)lysine + NADH + H+ (R07618, EC 1.8.1.4). Catalysed by dihydrolipoyl dehydrogenase: SOIL9_55200, SOIL9_74420.
* Alternative to steps 4-5: 2-Oxoglutarate <=> Succinyl-CoA. 2 Reduced ferredoxin + Succinyl-CoA + CO2 + 2 H+ <=> 2 Oxidized ferredoxin + 2-Oxoglutarate + CoA (R01197, EC 1.2.7.11, 1.2.7.3). Catalysed by 2-oxoglutarate/2-oxoacid ferredoxin oxidoreductase subunit alpha: SOIL9_65220; 2-oxoglutarate/2-oxoacid ferredoxin oxidoreductase subunit beta: SOIL9_65210.
7) Succinyl-CoA <=> Succinate. ATP + Succinate + CoA <=> ADP + Orthophosphate + Succinyl-CoA (R00405, EC 6.2.1.5). Catalysed by succinyl-CoA synthetase alpha subunit: SOIL9_67440; succinyl-CoA synthetase beta subunit: SOIL9_67470.
8) Succinate <=> Fumarate. Quinone + Succinate <=> Hydroquinone + Fumarate (R02164, EC 1.3.5.1). Catalysed by succinate dehydrogenase flavoprotein subunit: SOIL9_13680, SOIL9_14190; succinate dehydrogenase iron-sulfur subunit: SOIL9_13670, SOIL9_47000; succinate dehydrogenase cytochrome b subunit: SOIL9_14180.
9) Fumarate <=> (S)-Malate. (S)-Malate <=> Fumarate + H2O (R01082, EC 4.2.1.2). Catalysed by fumarate hydratase, class II: SOIL9_04060.
10) (S)-Malate <=> Oxaloacetate. (S)-Malate + NAD+ <=> Oxaloacetate + NADH + H+ (R00342, EC 1.1.1.37). Catalysed by malate dehydrogenase: SOIL9_11650.

Pyruvate oxidation, pyruvate => acetyl-CoA (module M00307, complete in this genome)
1) Pyruvate + Thiamin diphosphate => 2-(alpha-Hydroxyethyl)thiamine diphosphate. Pyruvate + Thiamin diphosphate <=> 2-(alpha-Hydroxyethyl)thiamine diphosphate + CO2 (R00014, EC 1.2.4.1). Catalysed by pyruvate dehydrogenase E1 component: SOIL9_31720.
2) 2-(alpha-Hydroxyethyl)thiamine diphosphate + Enzyme N6-(lipoyl)lysine <=> [Dihydrolipoyllysine-residue acetyltransferase] S-acetyldihydrolipoyllysine + Thiamin diphosphate (R03270, EC 1.2.4.1). Catalysed by pyruvate dehydrogenase E1 component: SOIL9_31720.
3) [Dihydrolipoyllysine-residue acetyltransferase] S-acetyldihydrolipoyllysine <=> Acetyl-CoA + Enzyme N6-(dihydrolipoyl)lysine. Acetyl-CoA + Enzyme N6-(dihydrolipoyl)lysine <=> CoA + [Dihydrolipoyllysine-residue acetyltransferase] S-acetyldihydrolipoyllysine (R02569, EC 2.3.1.12). Catalysed by pyruvate dehydrogenase E2 component (dihydrolipoyllysine-residue acetyltransferase): SOIL9_31700, SOIL9_79590.
* Alternative to steps 1-3: Pyruvate => Acetyl-CoA. Pyruvate + CoA + NAD+ <=> Acetyl-CoA + CO2 + NADH + H+ (R00209, EC 1.2.1.104). Catalysed by pyruvate dehydrogenase E1 component: SOIL9_31720; dihydrolipoyl dehydrogenase: SOIL9_55200, SOIL9_74420; pyruvate dehydrogenase E2 component (dihydrolipoyllysine-residue acetyltransferase): SOIL9_31700, SOIL9_79590. Alternatively: 2 Reduced ferredoxin + Acetyl-CoA + CO2 + 2 H+ <=> 2 Oxidized ferredoxin + Pyruvate + CoA (R01196, EC 1.2.7.11). Catalysed by 2-oxoglutarate/2-oxoacid ferredoxin oxidoreductase subunit alpha: SOIL9_65220; 2-oxoglutarate/2-oxoacid ferredoxin oxidoreductase subunit beta: SOIL9_65210.
4) Enzyme N6-(dihydrolipoyl)lysine <=> Enzyme N6-(lipoyl)lysine. Reaction R07618 (SOIL9_55200, SOIL9_74420), as in step 6 of module M00009.

Further reactions
* Oxaloacetate => Phosphoenolpyruvate. GTP + Oxaloacetate <=> GDP + Phosphoenolpyruvate + CO2 (R00431, EC 4.1.1.32). Catalysed by phosphoenolpyruvate carboxykinase (GTP): SOIL9_05870.
* Oxaloacetate => Phosphoenolpyruvate. ITP + Oxaloacetate <=> IDP + Phosphoenolpyruvate + CO2 (R00726, EC 4.1.1.32). Catalysed by phosphoenolpyruvate carboxykinase (GTP): SOIL9_05870.
* Pyruvate => Oxaloacetate. ATP + Pyruvate + HCO3- <=> ADP + Orthophosphate + Oxaloacetate (R00344, EC 6.4.1.1). Catalysed by pyruvate carboxylase: SOIL9_27740.

Modules complete in this genome
* Citrate cycle, first carbon oxidation, oxaloacetate => 2-oxoglutarate (M00010)
* Citrate cycle, second carbon oxidation, 2-oxoglutarate => oxaloacetate (M00011)
* Citrate cycle (TCA cycle, Krebs cycle) (M00009)
* Pyruvate oxidation, pyruvate => acetyl-CoA (M00307)
* Methylcitrate cycle (M00982)
